Gluconeogenesis in Paraprevotella xylaniphila YIT 11841

Class: Carbohydrate biosynthesis. Proteins placed by automatic annotation (unreviewed entries).

Member: fructose-bisphosphatase (EC 3.1.3.11). Genes: fbp (HMPREF9442_02995, F3QXQ6)
  beta-D-fructose 1,6-bisphosphate + H2O = beta-D-fructose 6-phosphate + phosphate [RHEA:11064]
Member: glucose-6-phosphate isomerase (EC 5.3.1.9). Genes: pgi (HMPREF9442_02546, F3QWG4)
  alpha-D-glucose 6-phosphate = beta-D-fructose 6-phosphate [RHEA:11816]
Member: triose-phosphate isomerase (EC 5.3.1.1). Genes: tpiA (HMPREF9442_01600, F3QTT1)
  D-glyceraldehyde 3-phosphate = dihydroxyacetone phosphate [RHEA:18585]
Member: phosphoenolpyruvate carboxykinase (ATP) (EC 4.1.1.49). Genes: pckA (HMPREF9442_01473, F3QTF6)
  oxaloacetate + ATP = phosphoenolpyruvate + ADP + CO2 [RHEA:18617]
